L-lysine degradation via saccharopine pathway in Methylomagnum ishizawai

Class: Amino-acid degradation. Proteins placed by automatic annotation (unreviewed entries).

Sub-pathway: glutaryl-CoA from L-lysine
Step 6 of 6: dihydrolipoyllysine-residue succinyltransferase (EC 2.3.1.61). Genes: SAMN02949497_2836 (A0A1Y6D4K3)
  N(6)-[(R)-dihydrolipoyl]-L-lysyl-[protein] + succinyl-CoA = N(6)-[(R)-S(8)-succinyldihydrolipoyl]-L-lysyl-[protein] + CoA [RHEA:15213]
